Bostr.0556s0021 targets (part 1 of 4)
Boechera stricta, PlantRegMap

Method: promoter scan with the factor's binding motif, no further support

Genes with the motif in their promoter (5729):
Bostr.0124s0001, Bostr.0124s0002, Bostr.0124s0003, Bostr.0124s0004, Bostr.0124s0009, Bostr.0124s0011, Bostr.0124s0019, Bostr.0124s0021, Bostr.0124s0022, Bostr.0124s0025, Bostr.0124s0027, Bostr.0124s0037, Bostr.0124s0045, Bostr.0124s0046, Bostr.0124s0055, Bostr.0124s0056, Bostr.0124s0059, Bostr.0124s0064, Bostr.0124s0078, Bostr.0124s0081, Bostr.0124s0096, Bostr.0124s0097, Bostr.0124s0100, Bostr.0124s0104, Bostr.0124s0105,
Bostr.0124s0110, Bostr.0124s0111, Bostr.0124s0113, Bostr.0124s0115, Bostr.0124s0119, Bostr.0124s0129, Bostr.0124s0130, Bostr.0124s0132, Bostr.0124s0133, Bostr.0124s0134, Bostr.0124s0141, Bostr.0124s0144, Bostr.0124s0177, Bostr.0124s0179, Bostr.0124s0188, Bostr.0124s0190, Bostr.0221s0001, Bostr.0556s0002, Bostr.0556s0003, Bostr.0556s0004, Bostr.0556s0005, Bostr.0556s0008, Bostr.0556s0009, Bostr.0556s0011, Bostr.0556s0017,
Bostr.0556s0024, Bostr.0556s0038, Bostr.0556s0039, Bostr.0556s0043, Bostr.0556s0045, Bostr.0556s0052, Bostr.0556s0056, Bostr.0556s0058, Bostr.0556s0071, Bostr.0556s0086, Bostr.0556s0098, Bostr.0556s0099, Bostr.0556s0104, Bostr.0556s0112, Bostr.0556s0128, Bostr.0556s0137, Bostr.0556s0144, Bostr.0556s0145, Bostr.0556s0146, Bostr.0556s0159, Bostr.0556s0160, Bostr.0556s0171, Bostr.0556s0175, Bostr.0556s0182, Bostr.0556s0205,
Bostr.0556s0208, Bostr.0556s0209, Bostr.0556s0211, Bostr.0556s0221, Bostr.0556s0225, Bostr.0556s0227, Bostr.0556s0232, Bostr.0556s0234, Bostr.0556s0235, Bostr.0556s0237, Bostr.0556s0242, Bostr.0556s0251, Bostr.0556s0262, Bostr.0556s0269, Bostr.0556s0276, Bostr.0556s0277, Bostr.0556s0283, Bostr.0556s0284, Bostr.0556s0285, Bostr.0556s0287, Bostr.0556s0299, Bostr.0556s0301, Bostr.0556s0303, Bostr.0556s0310, Bostr.0556s0313,
Bostr.0556s0314, Bostr.0556s0329, Bostr.0556s0337, Bostr.0556s0339, Bostr.0556s0341, Bostr.0556s0344, Bostr.0556s0352, Bostr.0556s0360, Bostr.0556s0369, Bostr.0556s0376, Bostr.0556s0380, Bostr.0556s0381, Bostr.0556s0383, Bostr.0556s0384, Bostr.0556s0387, Bostr.0556s0395, Bostr.0556s0397, Bostr.0556s0402, Bostr.0556s0411, Bostr.0556s0422, Bostr.0556s0423, Bostr.0556s0426, Bostr.0556s0427, Bostr.0556s0439, Bostr.0556s0451,
Bostr.0556s0452, Bostr.0556s0457, Bostr.0556s0467, Bostr.0556s0474, Bostr.0556s0480, Bostr.0556s0493, Bostr.0556s0497, Bostr.0556s0522, Bostr.0556s0524, Bostr.0556s0525, Bostr.0556s0529, Bostr.0556s0537, Bostr.0556s0541, Bostr.0556s0551, Bostr.0556s0560, Bostr.0556s0568, Bostr.0556s0574, Bostr.0556s0601, Bostr.0556s0604, Bostr.0556s0610, Bostr.0556s0611, Bostr.0556s0616, Bostr.0556s0620, Bostr.0556s0622, Bostr.0556s0623,
Bostr.0556s0624, Bostr.0556s0630, Bostr.0556s0632, Bostr.0556s0634, Bostr.0556s0647, Bostr.0556s0650, Bostr.0556s0659, Bostr.0556s0661, Bostr.0556s0672, Bostr.0556s0674, Bostr.0556s0678, Bostr.0556s0680, Bostr.0556s0699, Bostr.0556s0700, Bostr.0556s0706, Bostr.0556s0714, Bostr.0556s0718, Bostr.0556s0723, Bostr.0556s0735, Bostr.0556s0738, Bostr.0556s0749, Bostr.0556s0769, Bostr.0556s0796, Bostr.0568s0007, Bostr.0568s0011,
Bostr.0568s0014, Bostr.0568s0018, Bostr.0568s0019, Bostr.0568s0020, Bostr.0568s0021, Bostr.0568s0025, Bostr.0568s0027, Bostr.0568s0029, Bostr.0568s0032, Bostr.0568s0039, Bostr.0568s0044, Bostr.0568s0045, Bostr.0568s0050, Bostr.0568s0051, Bostr.0568s0054, Bostr.0568s0060, Bostr.0568s0061, Bostr.0568s0069, Bostr.0568s0075, Bostr.0568s0083, Bostr.0568s0085, Bostr.0568s0087, Bostr.0568s0090, Bostr.0568s0091, Bostr.0568s0095,
Bostr.0568s0096, Bostr.0568s0101, Bostr.0568s0104, Bostr.0568s0112, Bostr.0568s0120, Bostr.0568s0121, Bostr.0568s0125, Bostr.0568s0126, Bostr.0568s0133, Bostr.0568s0141, Bostr.0568s0142, Bostr.0568s0158, Bostr.0568s0167, Bostr.0568s0168, Bostr.0568s0170, Bostr.0568s0180, Bostr.0568s0191, Bostr.0568s0192, Bostr.0568s0196, Bostr.0568s0205, Bostr.0568s0206, Bostr.0568s0208, Bostr.0568s0219, Bostr.0568s0223, Bostr.0568s0227,
Bostr.0568s0236, Bostr.0568s0241, Bostr.0568s0244, Bostr.0568s0249, Bostr.0568s0250, Bostr.0568s0251, Bostr.0568s0257, Bostr.0568s0261, Bostr.0568s0264, Bostr.0568s0287, Bostr.0568s0294, Bostr.0568s0309, Bostr.0568s0319, Bostr.0568s0326, Bostr.0568s0337, Bostr.0568s0343, Bostr.0568s0351, Bostr.0568s0352, Bostr.0568s0355, Bostr.0568s0362, Bostr.0568s0364, Bostr.0568s0366, Bostr.0568s0382, Bostr.0568s0384, Bostr.0568s0396,
Bostr.0568s0401, Bostr.0568s0402, Bostr.0568s0408, Bostr.0568s0411, Bostr.0568s0412, Bostr.0568s0413, Bostr.0568s0414, Bostr.0568s0416, Bostr.0568s0417, Bostr.0568s0418, Bostr.0568s0419, Bostr.0568s0427, Bostr.0568s0433, Bostr.0568s0440, Bostr.0568s0441, Bostr.0568s0452, Bostr.0568s0465, Bostr.0568s0474, Bostr.0568s0476, Bostr.0568s0477, Bostr.0568s0478, Bostr.0568s0487, Bostr.0568s0490, Bostr.0568s0493, Bostr.0568s0496,
Bostr.0568s0499, Bostr.0568s0503, Bostr.0568s0509, Bostr.0568s0514, Bostr.0568s0523, Bostr.0568s0528, Bostr.0568s0530, Bostr.0568s0531, Bostr.0568s0537, Bostr.0568s0543, Bostr.0568s0553, Bostr.0568s0554, Bostr.0568s0558, Bostr.0568s0559, Bostr.0568s0560, Bostr.0568s0563, Bostr.0568s0573, Bostr.0597s0006, Bostr.0597s0015, Bostr.0597s0016, Bostr.0597s0019, Bostr.0597s0025, Bostr.0597s0026, Bostr.0597s0029, Bostr.0597s0032,
Bostr.0597s0037, Bostr.0597s0043, Bostr.0597s0044, Bostr.0597s0045, Bostr.0597s0047, Bostr.0597s0053, Bostr.0597s0054, Bostr.0597s0058, Bostr.0597s0060, Bostr.0597s0061, Bostr.0597s0062, Bostr.0597s0067, Bostr.0597s0068, Bostr.0597s0077, Bostr.0597s0079, Bostr.0597s0088, Bostr.0597s0096, Bostr.0597s0098, Bostr.0597s0099, Bostr.0597s0118, Bostr.0597s0123, Bostr.0597s0126, Bostr.0597s0131, Bostr.0597s0138, Bostr.0597s0158,
Bostr.0597s0181, Bostr.0597s0193, Bostr.0597s0194, Bostr.0597s0198, Bostr.0597s0199, Bostr.0697s0002, Bostr.0697s0006, Bostr.0697s0008, Bostr.0697s0015, Bostr.0697s0017, Bostr.0697s0019, Bostr.0697s0020, Bostr.0697s0021, Bostr.0697s0022, Bostr.0697s0024, Bostr.0697s0026, Bostr.0697s0030, Bostr.0697s0033, Bostr.0697s0038, Bostr.0697s0041, Bostr.0697s0045, Bostr.0697s0050, Bostr.0697s0052, Bostr.0697s0060, Bostr.0697s0065,
Bostr.0697s0074, Bostr.0697s0079, Bostr.0697s0080, Bostr.0697s0081, Bostr.0697s0084, Bostr.0697s0085, Bostr.0697s0096, Bostr.0697s0100, Bostr.0697s0101, Bostr.0697s0108, Bostr.0697s0117, Bostr.0697s0128, Bostr.0697s0131, Bostr.0697s0135, Bostr.0697s0148, Bostr.0697s0150, Bostr.0697s0155, Bostr.10040s0007, Bostr.10040s0009, Bostr.10040s0012, Bostr.10040s0013, Bostr.10040s0014, Bostr.10040s0023, Bostr.10040s0039, Bostr.10040s0043,
Bostr.10040s0047, Bostr.10040s0067, Bostr.10040s0079, Bostr.10040s0080, Bostr.10040s0083, Bostr.10040s0085, Bostr.10040s0091, Bostr.10040s0093, Bostr.10040s0094, Bostr.10040s0106, Bostr.10040s0113, Bostr.10040s0115, Bostr.10040s0123, Bostr.10040s0130, Bostr.10040s0133, Bostr.10040s0135, Bostr.10040s0145, Bostr.10040s0155, Bostr.10040s0157, Bostr.10040s0161, Bostr.10040s0162, Bostr.10040s0167, Bostr.10040s0174, Bostr.10040s0183, Bostr.10040s0185,
Bostr.10040s0187, Bostr.10040s0190, Bostr.10040s0194, Bostr.10040s0195, Bostr.10040s0201, Bostr.10040s0203, Bostr.10040s0215, Bostr.10040s0216, Bostr.10040s0218, Bostr.10040s0233, Bostr.10040s0234, Bostr.10040s0236, Bostr.10040s0237, Bostr.10040s0245, Bostr.10040s0246, Bostr.10040s0248, Bostr.10040s0256, Bostr.10040s0262, Bostr.10040s0280, Bostr.10040s0281, Bostr.10040s0290, Bostr.10040s0291, Bostr.10040s0294, Bostr.10040s0295, Bostr.10040s0296,
Bostr.10040s0297, Bostr.10040s0298, Bostr.10040s0302, Bostr.10040s0313, Bostr.10040s0329, Bostr.10040s0331, Bostr.10040s0342, Bostr.10040s0343, Bostr.10040s0344, Bostr.10040s0345, Bostr.10040s0346, Bostr.10040s0348, Bostr.10058s0006, Bostr.10058s0007, Bostr.10058s0009, Bostr.10058s0011, Bostr.10058s0014, Bostr.10058s0030, Bostr.10058s0036, Bostr.10058s0039, Bostr.10058s0044, Bostr.10058s0045, Bostr.10058s0053, Bostr.10064s0004, Bostr.10064s0005,
Bostr.10064s0007, Bostr.10064s0014, Bostr.10064s0025, Bostr.10064s0038, Bostr.10064s0046, Bostr.10064s0047, Bostr.10064s0048, Bostr.10064s0055, Bostr.10064s0072, Bostr.10064s0074, Bostr.10064s0075, Bostr.10089s0001, Bostr.10089s0002, Bostr.10089s0005, Bostr.10089s0006, Bostr.10089s0011, Bostr.10089s0016, Bostr.10089s0028, Bostr.10180s0001, Bostr.10180s0004, Bostr.10199s0005, Bostr.10199s0011, Bostr.10199s0012, Bostr.10199s0018, Bostr.10199s0025,
Bostr.10199s0028, Bostr.10199s0033, Bostr.10199s0044, Bostr.10199s0047, Bostr.10199s0051, Bostr.10199s0052, Bostr.10199s0061, Bostr.10199s0064, Bostr.10199s0068, Bostr.10199s0069, Bostr.10199s0070, Bostr.10199s0071, Bostr.10199s0073, Bostr.10199s0074, Bostr.10199s0079, Bostr.10199s0080, Bostr.10199s0086, Bostr.10199s0089, Bostr.10199s0091, Bostr.10199s0104, Bostr.10199s0105, Bostr.10199s0106, Bostr.10199s0116, Bostr.10199s0122, Bostr.10199s0124,
Bostr.10199s0130, Bostr.10199s0131, Bostr.10199s0134, Bostr.10199s0139, Bostr.10199s0143, Bostr.10199s0144, Bostr.10199s0146, Bostr.10199s0148, Bostr.10199s0160, Bostr.10199s0164, Bostr.1025s0002, Bostr.10273s0003, Bostr.10273s0009, Bostr.10273s0010, Bostr.10273s0015, Bostr.10273s0017, Bostr.10273s0021, Bostr.10273s0028, Bostr.10273s0029, Bostr.10273s0031, Bostr.10273s0032, Bostr.10273s0034, Bostr.10273s0053, Bostr.10273s0054, Bostr.10273s0055,
Bostr.10273s0061, Bostr.10273s0067, Bostr.10273s0071, Bostr.10273s0101, Bostr.10273s0107, Bostr.10273s0108, Bostr.10273s0118, Bostr.10273s0122, Bostr.10273s0134, Bostr.10273s0139, Bostr.10273s0157, Bostr.10273s0165, Bostr.10273s0166, Bostr.10273s0167, Bostr.10273s0175, Bostr.10273s0180, Bostr.10273s0184, Bostr.10273s0185, Bostr.10273s0194, Bostr.10273s0196, Bostr.10273s0197, Bostr.10273s0200, Bostr.10273s0203, Bostr.10273s0224, Bostr.10273s0225,
Bostr.10273s0228, Bostr.10273s0229, Bostr.10273s0238, Bostr.10273s0239, Bostr.10273s0251, Bostr.10273s0253, Bostr.10273s0255, Bostr.10273s0258, Bostr.10273s0260, Bostr.10273s0270, Bostr.10273s0271, Bostr.10273s0272, Bostr.10273s0275, Bostr.10273s0276, Bostr.10273s0277, Bostr.10273s0279, Bostr.10273s0286, Bostr.10273s0288, Bostr.10273s0289, Bostr.10273s0292, Bostr.10273s0295, Bostr.10273s0296, Bostr.10273s0298, Bostr.10273s0301, Bostr.10273s0304,
Bostr.10273s0308, Bostr.10273s0312, Bostr.10273s0315, Bostr.10273s0318, Bostr.10273s0319, Bostr.10273s0325, Bostr.10273s0327, Bostr.10273s0330, Bostr.10273s0337, Bostr.10273s0342, Bostr.10273s0352, Bostr.10273s0354, Bostr.10273s0355, Bostr.10273s0360, Bostr.10273s0363, Bostr.10273s0365, Bostr.10273s0374, Bostr.10273s0379, Bostr.10273s0382, Bostr.10273s0387, Bostr.10273s0388, Bostr.10273s0395, Bostr.10273s0400, Bostr.10273s0411, Bostr.10273s0421,
Bostr.10273s0422, Bostr.10273s0427, Bostr.10273s0433, Bostr.10273s0434, Bostr.10273s0438, Bostr.10273s0440, Bostr.10273s0446, Bostr.10273s0450, Bostr.10273s0454, Bostr.10273s0455, Bostr.10273s0458, Bostr.10273s0460, Bostr.10273s0463, Bostr.10273s0464, Bostr.10273s0479, Bostr.10371s0003, Bostr.1040s0003, Bostr.1040s0004, Bostr.1040s0027, Bostr.1040s0034, Bostr.1040s0040, Bostr.1040s0042, Bostr.1040s0048, Bostr.1040s0050, Bostr.1040s0054,
Bostr.1040s0060, Bostr.1040s0062, Bostr.1040s0063, Bostr.1040s0069, Bostr.1040s0080, Bostr.1040s0084, Bostr.1040s0085, Bostr.10689s0008, Bostr.10689s0015, Bostr.10689s0018, Bostr.10689s0031, Bostr.10689s0037, Bostr.10689s0040, Bostr.10689s0043, Bostr.10689s0045, Bostr.10689s0059, Bostr.10689s0060, Bostr.10689s0061, Bostr.10689s0068, Bostr.10689s0070, Bostr.10689s0075, Bostr.10689s0081, Bostr.10689s0082, Bostr.10689s0084, Bostr.10689s0086,
Bostr.10689s0091, Bostr.10689s0093, Bostr.10689s0094, Bostr.10689s0100, Bostr.10689s0108, Bostr.10689s0111, Bostr.10689s0113, Bostr.10689s0115, Bostr.10689s0116, Bostr.10689s0120, Bostr.10689s0125, Bostr.10689s0131, Bostr.10689s0133, Bostr.10689s0142, Bostr.11034s0001, Bostr.11214s0004, Bostr.11488s0002, Bostr.11568s0001, Bostr.11568s0009, Bostr.11568s0016, Bostr.11568s0034, Bostr.11568s0040, Bostr.11568s0043, Bostr.11568s0046, Bostr.11568s0050,
Bostr.11568s0052, Bostr.1166s0001, Bostr.11774s0005, Bostr.11781s0001, Bostr.11793s0002, Bostr.11793s0008, Bostr.11793s0012, Bostr.11793s0031, Bostr.11793s0033, Bostr.11793s0034, Bostr.11793s0036, Bostr.11793s0037, Bostr.11793s0041, Bostr.11793s0054, Bostr.11793s0055, Bostr.11793s0056, Bostr.11793s0060, Bostr.11793s0064, Bostr.11793s0065, Bostr.11793s0067, Bostr.11793s0073, Bostr.11793s0078, Bostr.11793s0083, Bostr.11793s0085, Bostr.11793s0092,
Bostr.11793s0095, Bostr.11793s0106, Bostr.11793s0110, Bostr.11793s0111, Bostr.11793s0115, Bostr.11793s0128, Bostr.11793s0133, Bostr.12092s0001, Bostr.12135s0001, Bostr.12290s0002, Bostr.12302s0004, Bostr.12302s0008, Bostr.12302s0015, Bostr.12302s0027, Bostr.12302s0034, Bostr.12302s0035, Bostr.12302s0038, Bostr.12302s0053, Bostr.12302s0063, Bostr.12302s0067, Bostr.12302s0069, Bostr.12302s0081, Bostr.12302s0086, Bostr.12302s0091, Bostr.12302s0105,
Bostr.12302s0131, Bostr.12302s0135, Bostr.12302s0140, Bostr.12302s0143, Bostr.12302s0145, Bostr.12302s0148, Bostr.12302s0150, Bostr.12302s0152, Bostr.12302s0153, Bostr.12302s0157, Bostr.12302s0159, Bostr.12302s0160, Bostr.12468s0001, Bostr.12550s0002, Bostr.12587s0002, Bostr.12587s0004, Bostr.12645s0005, Bostr.12645s0006, Bostr.12645s0008, Bostr.12645s0010, Bostr.12645s0015, Bostr.12645s0016, Bostr.12645s0017, Bostr.12645s0043, Bostr.12659s0002,
Bostr.12659s0003, Bostr.12659s0008, Bostr.12659s0011, Bostr.12659s0015, Bostr.12659s0018, Bostr.12659s0021, Bostr.12659s0024, Bostr.12659s0026, Bostr.12659s0032, Bostr.12659s0039, Bostr.12659s0041, Bostr.12659s0042, Bostr.12659s0045, Bostr.12659s0049, Bostr.12659s0052, Bostr.12659s0053, Bostr.12659s0057, Bostr.12659s0067, Bostr.12659s0076, Bostr.12659s0078, Bostr.12659s0079, Bostr.12659s0080, Bostr.12659s0082, Bostr.12659s0088, Bostr.12659s0092,
Bostr.12659s0093, Bostr.12659s0095, Bostr.12659s0113, Bostr.12659s0123, Bostr.12659s0125, Bostr.12659s0126, Bostr.12659s0127, Bostr.12659s0129, Bostr.12659s0134, Bostr.12659s0143, Bostr.12659s0145, Bostr.12659s0156, Bostr.12659s0166, Bostr.12659s0170, Bostr.12659s0180, Bostr.12659s0199, Bostr.12659s0211, Bostr.12659s0212, Bostr.12659s0215, Bostr.12659s0219, Bostr.12659s0221, Bostr.12659s0226, Bostr.12659s0227, Bostr.12659s0228, Bostr.12659s0230,
Bostr.12659s0232, Bostr.12659s0234, Bostr.12659s0252, Bostr.12659s0268, Bostr.12659s0269, Bostr.12659s0276, Bostr.12659s0284, Bostr.12659s0285, Bostr.12659s0297, Bostr.12659s0299, Bostr.12659s0300, Bostr.12659s0303, Bostr.12659s0304, Bostr.12659s0308, Bostr.12659s0310, Bostr.12659s0312, Bostr.12659s0313, Bostr.12659s0320, Bostr.12659s0321, Bostr.12659s0322, Bostr.12659s0333, Bostr.12659s0334, Bostr.12659s0335, Bostr.12659s0339, Bostr.12659s0346,
Bostr.12659s0347, Bostr.12659s0353, Bostr.12659s0376, Bostr.12659s0381, Bostr.12659s0382, Bostr.12659s0383, Bostr.12659s0384, Bostr.12659s0388, Bostr.12659s0396, Bostr.12659s0402, Bostr.12659s0404, Bostr.12659s0411, Bostr.12659s0420, Bostr.12659s0421, Bostr.12722s0001, Bostr.12722s0008, Bostr.12722s0018, Bostr.12722s0027, Bostr.12837s0003, Bostr.12845s0001, Bostr.12911s0003, Bostr.12911s0005, Bostr.12938s0001, Bostr.13083s0003, Bostr.13083s0011,
Bostr.13083s0012, Bostr.13083s0015, Bostr.13083s0028, Bostr.13083s0029, Bostr.13083s0031, Bostr.13083s0037, Bostr.13083s0039, Bostr.13083s0040, Bostr.13083s0042, Bostr.13083s0054, Bostr.13083s0055, Bostr.13083s0060, Bostr.13083s0065, Bostr.13129s0004, Bostr.13129s0013, Bostr.13129s0015, Bostr.13129s0036, Bostr.13129s0053, Bostr.13129s0059, Bostr.13129s0061, Bostr.13129s0074, Bostr.13129s0078, Bostr.13129s0081, Bostr.13129s0086, Bostr.13129s0092,
Bostr.13129s0093, Bostr.13129s0098, Bostr.13129s0101, Bostr.13129s0102, Bostr.13129s0103, Bostr.13129s0106, Bostr.13129s0107, Bostr.13129s0114, Bostr.13129s0117, Bostr.13129s0119, Bostr.13129s0123, Bostr.13129s0130, Bostr.13129s0137, Bostr.13129s0140, Bostr.13129s0142, Bostr.13129s0143, Bostr.13129s0153, Bostr.13129s0159, Bostr.13129s0162, Bostr.13129s0163, Bostr.13129s0165, Bostr.13129s0192, Bostr.13129s0194, Bostr.13129s0198, Bostr.13129s0206,
Bostr.13129s0215, Bostr.13129s0219, Bostr.13129s0221, Bostr.13129s0233, Bostr.13129s0234, Bostr.13129s0236, Bostr.13129s0237, Bostr.13129s0252, Bostr.13129s0261, Bostr.13129s0265, Bostr.13129s0267, Bostr.13129s0281, Bostr.13129s0284, Bostr.13129s0286, Bostr.13129s0293, Bostr.13129s0294, Bostr.13129s0297, Bostr.13129s0303, Bostr.13129s0306, Bostr.13129s0314, Bostr.13129s0323, Bostr.13129s0326, Bostr.13129s0329, Bostr.13129s0332, Bostr.13129s0333,
Bostr.13129s0335, Bostr.13129s0338, Bostr.13129s0342, Bostr.13129s0343, Bostr.13129s0346, Bostr.13129s0347, Bostr.13129s0349, Bostr.13129s0356, Bostr.13129s0362, Bostr.13129s0363, Bostr.13129s0373, Bostr.13129s0377, Bostr.13129s0379, Bostr.13129s0394, Bostr.13129s0403, Bostr.13129s0404, Bostr.13129s0408, Bostr.13129s0409, Bostr.13129s0417, Bostr.13129s0423, Bostr.13129s0425, Bostr.13129s0427, Bostr.13129s0444, Bostr.13129s0445, Bostr.13129s0448,
Bostr.13129s0449, Bostr.13129s0461, Bostr.13129s0465, Bostr.13129s0467, Bostr.13129s0480, Bostr.13129s0482, Bostr.13129s0485, Bostr.13129s0486, Bostr.13129s0488, Bostr.13129s0491, Bostr.13129s0504, Bostr.13129s0507, Bostr.13129s0508, Bostr.13130s0001, Bostr.13158s0001, Bostr.13158s0005, Bostr.13158s0010, Bostr.13158s0011, Bostr.13158s0016, Bostr.13158s0017, Bostr.13158s0020, Bostr.13158s0027, Bostr.13158s0036, Bostr.13158s0046, Bostr.13158s0050,
Bostr.13158s0055, Bostr.13158s0056, Bostr.13158s0058, Bostr.13158s0065, Bostr.13158s0077, Bostr.13158s0078, Bostr.13158s0081, Bostr.13158s0088, Bostr.13158s0089, Bostr.13158s0103, Bostr.13158s0105, Bostr.13158s0108, Bostr.13158s0116, Bostr.13158s0118, Bostr.13158s0123, Bostr.13158s0124, Bostr.13158s0125, Bostr.13158s0146, Bostr.13158s0154, Bostr.13158s0156, Bostr.13158s0159, Bostr.13158s0160, Bostr.13158s0162, Bostr.13158s0172, Bostr.13158s0173,
Bostr.13158s0175, Bostr.13158s0176, Bostr.13158s0177, Bostr.13158s0183, Bostr.13158s0185, Bostr.13158s0191, Bostr.13158s0196, Bostr.13158s0202, Bostr.13158s0207, Bostr.13158s0215, Bostr.13158s0222, Bostr.13158s0227, Bostr.13158s0228, Bostr.13158s0233, Bostr.13158s0234, Bostr.13158s0238, Bostr.13158s0244, Bostr.13158s0245, Bostr.13158s0247, Bostr.13158s0252, Bostr.13158s0257, Bostr.13158s0260, Bostr.13158s0261, Bostr.13158s0269, Bostr.13158s0270,
Bostr.13158s0272, Bostr.13158s0278, Bostr.13158s0283, Bostr.13158s0284, Bostr.13158s0287, Bostr.13158s0299, Bostr.13158s0300, Bostr.13158s0301, Bostr.13158s0304, Bostr.13158s0306, Bostr.13158s0308, Bostr.13158s0309, Bostr.13158s0316, Bostr.13158s0322, Bostr.13158s0325, Bostr.13158s0327, Bostr.13158s0328, Bostr.13158s0334, Bostr.13158s0338, Bostr.13158s0339, Bostr.13158s0344, Bostr.13158s0347, Bostr.13158s0350, Bostr.13158s0352, Bostr.13158s0353,
Bostr.13158s0354, Bostr.13175s0002, Bostr.13175s0010, Bostr.13175s0012, Bostr.13175s0013, Bostr.13175s0016, Bostr.13175s0026, Bostr.13175s0036, Bostr.13175s0047, Bostr.13175s0048, Bostr.13175s0051, Bostr.13175s0055, Bostr.13175s0056, Bostr.13175s0063, Bostr.13175s0075, Bostr.13175s0084, Bostr.13175s0087, Bostr.13175s0091, Bostr.13175s0100, Bostr.13175s0104, Bostr.13208s0003, Bostr.13208s0005, Bostr.13208s0006, Bostr.13208s0007, Bostr.13208s0008,
Bostr.13208s0009, Bostr.13208s0011, Bostr.13208s0012, Bostr.13208s0013, Bostr.13208s0017, Bostr.13208s0020, Bostr.13208s0024, Bostr.13208s0025, Bostr.13208s0033, Bostr.13208s0038, Bostr.13208s0045, Bostr.13208s0048, Bostr.13208s0052, Bostr.13208s0053, Bostr.13389s0001, Bostr.13404s0002, Bostr.13404s0004, Bostr.13404s0010, Bostr.13404s0021, Bostr.13404s0024, Bostr.13404s0033, Bostr.13404s0034, Bostr.13404s0035, Bostr.13404s0042, Bostr.13404s0049,
Bostr.13404s0050, Bostr.13404s0056, Bostr.13404s0065, Bostr.13404s0074, Bostr.13404s0077, Bostr.13404s0080, Bostr.13404s0085, Bostr.13671s0004, Bostr.13671s0007, Bostr.13671s0009, Bostr.13671s0010, Bostr.13671s0012, Bostr.13671s0016, Bostr.13671s0023, Bostr.13671s0028, Bostr.13671s0033, Bostr.13671s0034, Bostr.13671s0049, Bostr.13671s0051, Bostr.13671s0053, Bostr.13671s0058, Bostr.13671s0061, Bostr.13671s0066, Bostr.13671s0074, Bostr.13671s0076,
Bostr.13671s0080, Bostr.13671s0096, Bostr.13671s0100, Bostr.13671s0101, Bostr.13671s0116, Bostr.13671s0118, Bostr.13671s0121, Bostr.13671s0141, Bostr.13671s0143, Bostr.13671s0144, Bostr.13671s0147, Bostr.13671s0152, Bostr.13671s0154, Bostr.13671s0155, Bostr.13671s0161, Bostr.13671s0164, Bostr.13671s0173, Bostr.13671s0175, Bostr.13671s0182, Bostr.13671s0183, Bostr.13671s0184, Bostr.13671s0190, Bostr.13671s0198, Bostr.13671s0202, Bostr.13671s0214,
Bostr.13671s0215, Bostr.13671s0224, Bostr.13671s0226, Bostr.13671s0227, Bostr.13671s0228, Bostr.13671s0229, Bostr.13671s0236, Bostr.13671s0238, Bostr.13671s0239, Bostr.13671s0240, Bostr.13671s0247, Bostr.13671s0252, Bostr.13671s0255, Bostr.13671s0258, Bostr.13671s0260, Bostr.13671s0261, Bostr.13671s0268, Bostr.13671s0297, Bostr.13671s0300, Bostr.13671s0303, Bostr.13671s0304, Bostr.13671s0316, Bostr.13671s0319, Bostr.13671s0321, Bostr.13671s0323,
Bostr.13671s0324, Bostr.13671s0325, Bostr.13671s0326, Bostr.13671s0328, Bostr.13671s0336, Bostr.13671s0340, Bostr.13671s0346, Bostr.13671s0352, Bostr.13671s0354, Bostr.13671s0363, Bostr.13671s0364, Bostr.13671s0368, Bostr.13671s0374, Bostr.13671s0375, Bostr.13671s0382, Bostr.13671s0386, Bostr.13671s0389, Bostr.13671s0394, Bostr.13671s0397, Bostr.13671s0398, Bostr.13671s0407, Bostr.13671s0411, Bostr.13671s0422, Bostr.13671s0423, Bostr.13671s0432,
Bostr.13671s0433, Bostr.13671s0434, Bostr.13671s0437, Bostr.13671s0441, Bostr.13671s0445, Bostr.13671s0447, Bostr.13671s0448, Bostr.13671s0449, Bostr.13671s0451, Bostr.13671s0452, Bostr.13671s0453, Bostr.13671s0454, Bostr.13671s0455, Bostr.13671s0456, Bostr.13671s0457, Bostr.13671s0470, Bostr.13671s0471, Bostr.13671s0476, Bostr.13671s0480, Bostr.13671s0488, Bostr.13671s0490, Bostr.13671s0491, Bostr.13839s0002, Bostr.13877s0001, Bostr.13944s0001,
Bostr.13944s0002, Bostr.1421s0002, Bostr.14403s0001, Bostr.14419s0007, Bostr.14419s0009, Bostr.14419s0012, Bostr.14419s0015, Bostr.14419s0018, Bostr.14419s0024, Bostr.14419s0025, Bostr.14419s0027, Bostr.14419s0032, Bostr.14419s0034, Bostr.14419s0036, Bostr.14419s0040, Bostr.14419s0041, Bostr.14419s0042, Bostr.14419s0044, Bostr.14419s0047, Bostr.14419s0049, Bostr.14419s0052, Bostr.14419s0057, Bostr.14419s0060, Bostr.14419s0061, Bostr.14419s0067,
Bostr.14419s0069, Bostr.14547s0007, Bostr.14547s0011, Bostr.14547s0012, Bostr.14547s0019, Bostr.14547s0020, Bostr.14547s0023, Bostr.14547s0031, Bostr.1460s0003, Bostr.1460s0007, Bostr.1460s0013, Bostr.1460s0016, Bostr.1460s0021, Bostr.1460s0022, Bostr.1460s0029, Bostr.1460s0035, Bostr.1460s0037, Bostr.1460s0038, Bostr.1460s0041, Bostr.1460s0044, Bostr.1460s0050, Bostr.1460s0051, Bostr.1460s0052, Bostr.1460s0057, Bostr.1460s0063,
Bostr.1460s0064, Bostr.1460s0066, Bostr.1460s0071, Bostr.1460s0074, Bostr.1460s0075, Bostr.1460s0094, Bostr.1460s0095, Bostr.1460s0102, Bostr.1460s0103, Bostr.1460s0105, Bostr.1460s0109, Bostr.1460s0114, Bostr.1460s0117, Bostr.1460s0120, Bostr.1460s0121, Bostr.1460s0131, Bostr.1460s0135, Bostr.1460s0143, Bostr.1460s0144, Bostr.1460s0155, Bostr.1460s0161, Bostr.1460s0168, Bostr.1460s0169, Bostr.1460s0170, Bostr.1460s0171,
Bostr.1460s0177, Bostr.1460s0188, Bostr.1460s0189, Bostr.1460s0200, Bostr.1460s0208, Bostr.14712s0001, Bostr.14770s0001, Bostr.14881s0012, Bostr.15089s0002, Bostr.15141s0001, Bostr.15412s0001, Bostr.15654s0006, Bostr.15654s0007, Bostr.15654s0009, Bostr.15654s0012, Bostr.15654s0017, Bostr.15654s0018, Bostr.15654s0023, Bostr.15654s0036, Bostr.15654s0041, Bostr.15654s0049, Bostr.15654s0053, Bostr.15654s0056, Bostr.15654s0069, Bostr.15654s0072,
Bostr.15654s0077, Bostr.15654s0079, Bostr.15654s0085, Bostr.15697s0003, Bostr.15697s0004, Bostr.15697s0005, Bostr.15697s0010, Bostr.15697s0011, Bostr.15697s0013, Bostr.15697s0014, Bostr.15697s0016, Bostr.15697s0018, Bostr.15697s0025, Bostr.15697s0026, Bostr.15697s0031, Bostr.15697s0036, Bostr.15697s0039, Bostr.15697s0053, Bostr.15697s0054, Bostr.15697s0055, Bostr.15697s0058, Bostr.15697s0064, Bostr.15697s0076, Bostr.15697s0077, Bostr.15697s0078,
Bostr.15697s0082, Bostr.15697s0086, Bostr.15697s0093, Bostr.15697s0096, Bostr.15697s0098, Bostr.15697s0099, Bostr.15697s0104, Bostr.15697s0106, Bostr.15697s0110, Bostr.15697s0129, Bostr.15697s0154, Bostr.15697s0159, Bostr.15697s0167, Bostr.15697s0174, Bostr.15697s0178, Bostr.15697s0179, Bostr.15697s0184, Bostr.15697s0201, Bostr.15697s0211, Bostr.15697s0213, Bostr.15697s0215, Bostr.15697s0216, Bostr.15697s0219, Bostr.15697s0221, Bostr.15697s0226,
Bostr.15697s0229, Bostr.15697s0231, Bostr.15697s0233, Bostr.15697s0238, Bostr.15697s0239, Bostr.15697s0241, Bostr.15697s0245, Bostr.15697s0252, Bostr.15697s0253, Bostr.15697s0255, Bostr.15697s0272, Bostr.15697s0289, Bostr.15697s0291, Bostr.15697s0294, Bostr.15697s0295, Bostr.15697s0296, Bostr.15697s0303, Bostr.15697s0305, Bostr.15697s0312, Bostr.15697s0313, Bostr.15697s0314, Bostr.15697s0315, Bostr.15697s0330, Bostr.15697s0331, Bostr.15697s0332,
Bostr.15697s0334, Bostr.15697s0344, Bostr.15697s0351, Bostr.15697s0352, Bostr.15697s0355, Bostr.15697s0359, Bostr.15697s0369, Bostr.15697s0378, Bostr.15697s0383, Bostr.15697s0385, Bostr.15697s0388, Bostr.15697s0394, Bostr.15697s0400, Bostr.15697s0401, Bostr.15697s0402, Bostr.15697s0404, Bostr.15697s0409, Bostr.15697s0413, Bostr.15697s0417, Bostr.15697s0420, Bostr.15697s0422, Bostr.15697s0423, Bostr.15697s0424, Bostr.15697s0427, Bostr.15697s0436,
Bostr.15697s0437, Bostr.15697s0438, Bostr.15697s0439, Bostr.15697s0449, Bostr.15697s0450, Bostr.15697s0453, Bostr.15697s0461, Bostr.15697s0465, Bostr.15774s0005, Bostr.15774s0006, Bostr.15774s0011, Bostr.15774s0029, Bostr.15774s0031, Bostr.15774s0032, Bostr.15774s0040, Bostr.15774s0044, Bostr.15774s0045, Bostr.15774s0053, Bostr.15774s0054, Bostr.15774s0055, Bostr.15774s0057, Bostr.15774s0063, Bostr.15774s0064, Bostr.15774s0068, Bostr.15774s0069
